microRNA family: miR-876 (seed GGAUUUC)
Species: Bos taurus
Database: TargetScanHuman 8.0
Description: Members: bta-miR-876 UGGAUUUCUUUGUGAAUCACCA
Method: default predictions from seed matches in 3' UTRs; a lower score predicts stronger repression; sites lie in this species' sequence aligned to the human 3' UTR, and genes are matched by the human symbol

Cumulative weighted context++ score -0.4 or lower (11):
HKDC1, WAC, BICD2, SSR2, ATP6V1G3, TACR2, NXPH4, KRT20, ANTXR1, AHSA2, CLLU1

Score from -0.4 to -0.2 (55):
AC091801.1 ANKH BMAL1 BMP5 C12orf68 CRISPLD1 DERL2 DNAJC24 DNAJC27 ERC1 ERGIC2 FAXC FHL5 FOXA2 GMFG GPR3 GPR63 GRK5 HMGB3 HOXA13 LIN54 LPP METAP1D MRPL45 MTF1
MTX3 NAB2 NPTN PAH PAX6 PCNX1 PRND PTPRA PURB RAI14 RASSF6 RNF19B RPS16 SEC62 SEMA6A SENP6 SF3B1 SGTB SMARCA1 SMIM12 SNX24 SORCS1 SPA17 TBC1D4 TMTC3
TOR1B TRIM8 VCPKMT WT1 ZNF24

Score weaker than -0.2, or not scored (216):
XYLT1, SACK1F, IFT74, SCAI, VAMP4, BEND4, C2H2orf72, CLEC14A, PDF, NKAP, IL5RA, RAB22A, PHKA2, DGAT1, ONECUT2, FBXO3, CCDC180, IDE, C9H6orf120, FAM162A, COG8, KIF13B, SRGAP1, SOCS4, ZNF445,
RIMKLA, ALX1, CHD1, VWDE, POU6F1, DCX, COL9A2, MRPL17, ANKFY1, SIK2, RP11-422N16.3, MTIF2, HNF4A, ABCG8, SYT6, S1PR2, CEP43, PIK3CB, C2orf15, HSBP1, RNF207, TSC22D2, FBXL3, ZDHHC5, HIPK2,
TPRG1, FAM168B, DYRK1A, FMOD, UNC13A, CDC27, TNFAIP8, RBM18, OGT, ADAMTS4, NOX5, TGFBR1, FTO, SLC25A53, SV2A, PER1, ANK1, KCNN3, GFRA1, CT62, MICALL1, SAMD8, FBXL20, GJA9, ANGPT2,
ELN, RORB, FUBP1, ABRAXAS2, SEPHS1, DNAJB12, ACVR2B, GARRE1, RRAGD, TNIK, FRAT1, KPNA6, RC3H1, ESYT3, ZKSCAN8, MED1, TMEM237, CBFA2T3, EIF5B, HNRNPA0, DCAF17, APOC3, BPTF, LHX9, TMTC1,
IFT70B, UBE2W, WIZ, SRGAP2, CTC1, ZSCAN29, SLC25A26, ABCC1, CAND1, ACO1, SLC35A3, PPM1L, PLEKHM1, TEAD3, RP11-343C2.12, PTPRD, FAM20B, RTKN2, GPBP1, KDM5A, POU4F1, IL6R, BMPR2, MAGI2, SPATS2,
SMAD2, PDZD2, FMN1, TYW5, RAB5B, ANKRD11, PURA, HNRNPU, SP2, ARL15, NAP1L1, LYRM7, ZDHHC21, QKI, ZNF451, ZC3H6, USP13, GPRIN3, SHC4, ANAPC16, DNAJB4, MN1, TNIP1, MBNL1, RELCH,
AGO1, UFSP2, CELF1, CAMK4, GLIPR1, GPR173, C10orf71, DBN1, KPNA4, ALG14, TNFRSF9, NLN, DOCK3, CAPZA1, SNX11, AFTPH, RXRA, ADARB2, TMEM81, UBR1, GABRB1, YWHAZ, CPN1, PLEKHM3, DPM1,
LIPH, TCTE1, CYB5R4, LDHA, CEP97, PPP1CB, ATXN1, POLH, LRRC14, FBXO33, JARID2, MRRF, SPPL3, SLC43A2, CDCA2, XKR4, SRP19, CELF3, MTDH, C1QTNF2, SHB, ANKRD22, NEO1, BBX, EMB,
FKBP15, NSD1, CNNM2, CBX8, UHMK1, ZFHX2, TESK2, SLC6A1, HAUS6, SERTAD1, CCDC149, PHC1, C6orf223, RYBP, LRRC40, RGS17
